MapMan bin: RNA processing > RNA 3'-end processing > snRNA maturation > DSP snRNA processing complex > component DSP1
Species: Cardamine hirsuta
Database: MapMan bin assignment (PLAZA 5.0)
Identifier: 16.3.2.1.1
Parent bin: RNA processing > RNA 3'-end processing > snRNA maturation > DSP snRNA processing complex

Genes assigned to this bin (1):
- CARHR226870
